Organism: Streptomyces nodosus. Proteins placed by automatic annotation (unreviewed entries).

Sub-pathway: sulfite from sulfate
Step 2 of 3: adenylyl-sulfate kinase (EC 2.7.1.25). Genes: cysC (SNOD_26200, A0A0B5DRB6)
  adenosine 5'-phosphosulfate + ATP = 3'-phosphoadenylyl sulfate + ADP + H(+) [RHEA:24152]

Pathway: hydrogen sulfide biosynthesis (sulfur metabolism) in Streptomyces nodosus.
